N(7)-methylguanine-tRNA biosynthesis in Aspergillus uvarum CBS 121591

Class: tRNA modification. Proteins placed by automatic annotation (unreviewed entries).

Other members. Genes: BO82DRAFT_382630 (A0A319CVS9)
